Transport, extracellular in Anaerococcus obesiensis ph10
Subsystem of AGORA2 Anaerococcus obesiensis ph10, a genome-scale metabolic model of Anaerococcus obesiensis ph10, version 2.01. It holds 119 reactions and 93 genes.

reaction | equation | compartment | EC | gene rule | PMID
3MOPt2r: 3-Methyl-2-oxopentanoate transport via proton symport reversible | 3-methyl-2-oxopentanoate [extracellular space] + H+ [extracellular space] <-> 3-methyl-2-oxopentanoate [cytosol] + H+ [cytosol] | several | - | - | -
4HBZt2: 4-Hydroxybenzoate transport via proton symport | 4-hydroxybenzoate [extracellular space] + H+ [extracellular space] <-> 4-hydroxybenzoate [cytosol] + H+ [cytosol] | several | - | - | -
ACALDt: Acetaldehyde Reversible Transport | Acetaldehyde [extracellular space] <-> Acetaldehyde [cytosol] | several | - | - | -
ACGApts: N-Acetyl-D-glucosamine transport via PEP:Pyr PTS | N-acetyl-D-glucosamine [extracellular space] + Phosphoenolpyruvate [cytosol] -> N-acetyl-D-glucosamine 6-phosphate(2-) [cytosol] + Pyruvate [cytosol] | several | 2.7.1.69 | unknown gene and HGAG_RS02205 and HGAG_RS08260 and HGAG_RS08260 | -
ACtr: acetate transporter | Acetate [extracellular space] <-> Acetate [cytosol] | several | - | - | -
ADEt2r: adenine transport in via proton symport, reversible | Adenine [extracellular space] + H+ [extracellular space] <-> Adenine [cytosol] + H+ [cytosol] | several | - | - | -
AHCYSts: Transport of S-adenosyl-L-homocysteine, secretion | S-Adenosyl-L-homocysteine [cytosol] -> S-Adenosyl-L-homocysteine [extracellular space] | several | - | - | -
ALAASPabc: L-alanyl-L-aspartate transport via ABC system | L-alanyl-L-aspartate [extracellular space] + ATP [cytosol] + H2O [cytosol] -> ADP [cytosol] + L-alanyl-L-aspartate [cytosol] + H+ [cytosol] + phosphate [cytosol] | several | - | (HGAG_RS05615 or HGAG_RS09205) or (HGAG_RS05625 or HGAG_RS09195) or (HGAG_RS05620 or HGAG_RS09200) or (HGAG_RS05610 or HGAG_RS09185) | -
ALAGLNabc: L-alanyl-L-glutamine transport via ABC system | L-alanyl-L-glutamine [extracellular space] + ATP [cytosol] + H2O [cytosol] -> ADP [cytosol] + L-alanyl-L-glutamine [cytosol] + H+ [cytosol] + phosphate [cytosol] | several | - | (HGAG_RS09205 or HGAG_RS05615) or (HGAG_RS09195 or HGAG_RS05625) or (HGAG_RS05620 or HGAG_RS09200) or (HGAG_RS09185 or HGAG_RS05610) | -
ALAGLUabc: L-alanyl-L-glutamate transport via ABC system | L-alanyl-L-glutamate [extracellular space] + ATP [cytosol] + H2O [cytosol] -> ADP [cytosol] + L-alanyl-L-glutamate [cytosol] + H+ [cytosol] + phosphate [cytosol] | several | - | (HGAG_RS05615 or HGAG_RS09205) or (HGAG_RS05625 or HGAG_RS09195) or (HGAG_RS05620 or HGAG_RS09200) or (HGAG_RS05610 or HGAG_RS09185) | -
ALAGLYabc: L-alanylglycine transport via ABC system | L-alanylglycine [extracellular space] + ATP [cytosol] + H2O [cytosol] -> ADP [cytosol] + L-alanylglycine [cytosol] + H+ [cytosol] + phosphate [cytosol] | several | - | (HGAG_RS09205 or HGAG_RS05615) or (HGAG_RS05625 or HGAG_RS09195) or (HGAG_RS09200 or HGAG_RS05620) or (HGAG_RS09185 or HGAG_RS05610) | -
ALAHISabc: L-alanyl-L-histidine transport via ABC system | L-alanyl-L-histidine [extracellular space] + ATP [cytosol] + H2O [cytosol] -> ADP [cytosol] + L-alanyl-L-histidine [cytosol] + H+ [cytosol] + phosphate [cytosol] | several | - | (HGAG_RS05615 or HGAG_RS09205) or (HGAG_RS05625 or HGAG_RS09195) or (HGAG_RS05620 or HGAG_RS09200) or (HGAG_RS09185 or HGAG_RS05610) | -
ALALEUabc: L-alanyl-L-leucine transport via ABC system | L-alanyl-L-leucine [extracellular space] + ATP [cytosol] + H2O [cytosol] -> ADP [cytosol] + L-alanyl-L-leucine [cytosol] + H+ [cytosol] + phosphate [cytosol] | several | - | (HGAG_RS05615 or HGAG_RS09205) or (HGAG_RS09195 or HGAG_RS05625) or (HGAG_RS05620 or HGAG_RS09200) or (HGAG_RS05610 or HGAG_RS09185) | -
ALATHRabc: L-alanyl-L-threonine transport via ABC system | L-alanyl-L-threonine [extracellular space] + ATP [cytosol] + H2O [cytosol] -> ADP [cytosol] + L-alanyl-L-threonine [cytosol] + H+ [cytosol] + phosphate [cytosol] | several | - | (HGAG_RS09205 or HGAG_RS05615) or (HGAG_RS09195 or HGAG_RS05625) or (HGAG_RS05620 or HGAG_RS09200) or (HGAG_RS09185 or HGAG_RS05610) | -
ALAt4r: Alanine-Sodium symporter | L-alanine [extracellular space] + Sodium [extracellular space] <-> L-alanine [cytosol] + Sodium [cytosol] | several | - | HGAG_RS00905 | -
ARBTpts: arbutin transport via PEP:Pyr PTS | Arbutin [extracellular space] + Phosphoenolpyruvate [cytosol] -> Arbutin 6-phosphate [cytosol] + Pyruvate [cytosol] | several | - | unknown genes and HGAG_RS02205 and unknown genes | -
ARBabc: L-arabinose transport via ABC system | L-arabinose [extracellular space] + ATP [cytosol] + H2O [cytosol] -> ADP [cytosol] + L-arabinose [cytosol] + H+ [cytosol] + phosphate [cytosol] | several | 3.6.3.17 | (HGAG_RS10105 and unknown gene and HGAG_RS10100) or (HGAG_RS06665 or HGAG_RS10085) | -
ARGt2: L arginine transport in via proton symport | L-arginine [extracellular space] + H+ [extracellular space] -> L-arginine [cytosol] + H+ [cytosol] | several | - | - | -
r1667: Y+Lat2 Utilized Transport | L-arginine [extracellular space] + Ornithine [cytosol] <-> L-arginine [cytosol] + Ornithine [extracellular space] | several | - | HGAG_RS00105 or HGAG_RS02305 | -
BUTSO3abc: butanesulfonate transport via ABC system | ATP [cytosol] + butanesulfonate [extracellular space] + H2O [cytosol] -> ADP [cytosol] + butanesulfonate [cytosol] + H+ [cytosol] + phosphate [cytosol] | several | - | HGAG_RS08960 and unknown gene and HGAG_RS08950 | -
BUTt2r: Butyrate Transport via Proton Symport, Reversible | Butyrate [extracellular space] + H+ [extracellular space] <-> Butyrate [cytosol] + H+ [cytosol] | several | - | - | -
CAt4i: Calcium transport via proton antiport, irreversible | calcium(2+) [extracellular space] + H+ [cytosol] -> calcium(2+) [cytosol] + H+ [extracellular space] | several | - | - | -
CD2abc1: cadmium transport out via ABC system | ATP [cytosol] + Cadmium [cytosol] + H2O [cytosol] -> ADP [cytosol] + Cadmium [extracellular space] + H+ [cytosol] + phosphate [cytosol] | several | 3.6.3.3, 3.6.3.46 | HGAG_RS09505 or HGAG_RS00940 or HGAG_RS07045 | -
CELBpts: cellobiose transport via PEPPyr PTS | cellobiose [extracellular space] + Phosphoenolpyruvate [cytosol] -> 6-Phospho-beta-D-glucosyl-(1,4)-D-glucose [cytosol] + Pyruvate [cytosol] | several | - | (HGAG_RS10770 and HGAG_RS06575) or HGAG_RS06570 | -
CGLYabc: L-cysteinylglycine transport via ABC system | ATP [cytosol] + L-cysteinylglycine [extracellular space] + H2O [cytosol] -> ADP [cytosol] + L-cysteinylglycine [cytosol] + H+ [cytosol] + phosphate [cytosol] | several | - | (HGAG_RS09205 or HGAG_RS05615) or (HGAG_RS09195 or HGAG_RS05625) or (HGAG_RS05620 or HGAG_RS09200) or (HGAG_RS05610 or HGAG_RS09185) | -
CO2t: CO2 Transporter via Diffusion | CO2 [extracellular space] <-> CO2 [cytosol] | several | - | - | -
COBALTt5: cobalt transport in/out via permease (no H+) | Co2+ [cytosol] <-> Co2+ [extracellular space] | several | - | HGAG_RS09335 | -
DAPabc: M-diaminopimelic acid ABC transport | meso-2,6-Diaminoheptanedioate [extracellular space] + ATP [cytosol] + H2O [cytosol] -> meso-2,6-Diaminoheptanedioate [cytosol] + ADP [cytosol] + H+ [cytosol] + phosphate [cytosol] | several | - | - | -
DDCAt: Fatty acid (dodecanoate) transport via facilitated irreversible diffusion | laurate [extracellular space] <-> laurate [cytosol] | several | - | - | -
DDGLCNt2r: 2-dehydro-3-deoxy-D-gluconate transport via proton symport, reversible | 2-Dehydro-3-deoxy-D-gluconate [extracellular space] + H+ [extracellular space] <-> 2-Dehydro-3-deoxy-D-gluconate [cytosol] + H+ [cytosol] | several | - | HGAG_RS08720 or HGAG_RS09700 | -
DRIBabc: Deoxyribose transport via ABC system | ATP [cytosol] + 2-deoxy-D-ribose [extracellular space] + H2O [cytosol] -> ADP [cytosol] + 2-deoxy-D-ribose [cytosol] + H+ [cytosol] + phosphate [cytosol] | several | - | HGAG_RS09940 and HGAG_RS09930 and HGAG_RS09935 and HGAG_RS09925 | -
ETHSO3abc: ethanesulfonate transport via ABC system | ATP [cytosol] + ethanesulfonate [extracellular space] + H2O [cytosol] -> ADP [cytosol] + ethanesulfonate [cytosol] + H+ [cytosol] + phosphate [cytosol] | several | - | HGAG_RS08960 and unknown gene and HGAG_RS08950 | -
ETOHt2r: ethanol reversible transport via proton symport | Ethanol [extracellular space] + H+ [extracellular space] <-> Ethanol [cytosol] + H+ [cytosol] | several | - | - | -
FE2abc: iron (II) transport via ABC system | ATP [cytosol] + Fe2+ [extracellular space] + H2O [cytosol] -> ADP [cytosol] + Fe2+ [cytosol] + H+ [cytosol] + phosphate [cytosol] | several | - | HGAG_RS09520 or HGAG_RS03090 | -
FE3abc: iron (III) transport via ABC system | ATP [cytosol] + Fe3+ [extracellular space] + H2O [cytosol] -> ADP [cytosol] + Fe3+ [cytosol] + H+ [cytosol] + phosphate [cytosol] | several | 3.6.3.30 | - | -
FOLt: Folate Transport via Proton Symport | Folate [extracellular space] + H+ [extracellular space] <-> Folate [cytosol] + H+ [cytosol] | several | - | - | -
FORt2r: formate transport in via proton symport | Formate [extracellular space] + H+ [extracellular space] <-> Formate [cytosol] + H+ [cytosol] | several | - | HGAG_RS04855 | -
FRUpts: D-fructose transport via PEP:Pyr PTS | D-Fructose [extracellular space] + Phosphoenolpyruvate [cytosol] -> D-Fructose 1-phosphate [cytosol] + Pyruvate [cytosol] | several | - | unknown gene and HGAG_RS02205 and unknown genes | -
GALTpts: Galactitol transport via PEP:Pyr PTS | galactitol [extracellular space] + Phosphoenolpyruvate [cytosol] -> Galactitol 1-phosphate [cytosol] + Pyruvate [cytosol] | several | - | HGAG_RS02205 and unknown genes and HGAG_RS09575 and unknown gene | -
GAMpts: D-glucosamine transport via PEP:Pyr PTS | D-Glucosamine [extracellular space] + Phosphoenolpyruvate [cytosol] -> D-Glucosamine 6-phosphate [cytosol] + Pyruvate [cytosol] | several | - | HGAG_RS02205 and unknown gene | -
GLCabc: D-glucose transport via ABC system | ATP [cytosol] + D-glucose [extracellular space] + H2O [cytosol] -> ADP [cytosol] + D-glucose [cytosol] + H+ [cytosol] + phosphate [cytosol] | several | 3.6.3.17 | (unknown gene and HGAG_RS10105 and HGAG_RS10100) or (HGAG_RS10085 or HGAG_RS06665) | -
GLCpts: D-glucose transport via PEP:Pyr PTS | D-glucose [extracellular space] + Phosphoenolpyruvate [cytosol] -> D-Glucose 6-phosphate [cytosol] + Pyruvate [cytosol] | several | - | unknown genes and HGAG_RS02205 and unknown genes | -
GLUt2r: L-glutamate transport via proton symport, reversible | L-glutamate [extracellular space] + H+ [extracellular space] <-> L-glutamate [cytosol] + H+ [cytosol] | several | - | HGAG_RS04315 or HGAG_RS06120 or HGAG_RS00875 or HGAG_RS05725 or HGAG_RS00380 | -
GLYASNabc: Glycyl-L-asparagine transport via ABC system | ATP [cytosol] + Glycyl-L-asparagine [extracellular space] + H2O [cytosol] -> ADP [cytosol] + Glycyl-L-asparagine [cytosol] + H+ [cytosol] + phosphate [cytosol] | several | - | (HGAG_RS09205 or HGAG_RS05615) or (HGAG_RS09195 or HGAG_RS05625) or (HGAG_RS09200 or HGAG_RS05620) or (HGAG_RS05610 or HGAG_RS09185) | -
GLYASPabc: Glycyl-L-aspartate transport via ABC system | ATP [cytosol] + Glycyl-L-aspartate [extracellular space] + H2O [cytosol] -> ADP [cytosol] + Glycyl-L-aspartate [cytosol] + H+ [cytosol] + phosphate [cytosol] | several | - | (HGAG_RS05615 or HGAG_RS09205) or (HGAG_RS09195 or HGAG_RS05625) or (HGAG_RS05620 or HGAG_RS09200) or (HGAG_RS05610 or HGAG_RS09185) | -
GLYCYSabc: Gly-Cys ABC transporter | ATP [cytosol] + Gly-Cys [extracellular space] + H2O [cytosol] -> ADP [cytosol] + Gly-Cys [cytosol] + H+ [cytosol] + phosphate [cytosol] | several | - | (HGAG_RS09205 or HGAG_RS05615) or (HGAG_RS05625 or HGAG_RS09195) or (HGAG_RS09200 or HGAG_RS05620) or (HGAG_RS05610 or HGAG_RS09185) | -
GLYCt: Glycerol Transport via Channel | Glycerol [cytosol] <-> Glycerol [extracellular space] | several | - | HGAG_RS05585 | -
GLYGLNabc: Glycyl-L-glutamine transport via ABC system | ATP [cytosol] + Glycyl-L-glutamine [extracellular space] + H2O [cytosol] -> ADP [cytosol] + Glycyl-L-glutamine [cytosol] + H+ [cytosol] + phosphate [cytosol] | several | - | (HGAG_RS05615 or HGAG_RS09205) or (HGAG_RS09195 or HGAG_RS05625) or (HGAG_RS09200 or HGAG_RS05620) or (HGAG_RS09185 or HGAG_RS05610) | -
GLYGLUabc: Glycyl-L-glutamate transport via ABC system | ATP [cytosol] + Glycyl-L-glutamate [extracellular space] + H2O [cytosol] -> ADP [cytosol] + Glycyl-L-glutamate [cytosol] + H+ [cytosol] + phosphate [cytosol] | several | - | (HGAG_RS09205 or HGAG_RS05615) or (HGAG_RS05625 or HGAG_RS09195) or (HGAG_RS09200 or HGAG_RS05620) or (HGAG_RS05610 or HGAG_RS09185) | -
GLYLEUPEPT1tc: Transport of Glycylleucine by the Apical Pept1 Amino Acid Transporters | Glycylleucine [extracellular space] + H+ [extracellular space] -> Glycylleucine [cytosol] + H+ [cytosol] | several | - | (HGAG_RS09205 or HGAG_RS05615) or (HGAG_RS05625 or HGAG_RS09195) or (HGAG_RS09200 or HGAG_RS05620) or (HGAG_RS09185 or HGAG_RS05610) | -
GLYMETabc: Glycyl-L-methionine transport via ABC system | ATP [cytosol] + Glycyl-L-methionine [extracellular space] + H2O [cytosol] -> ADP [cytosol] + Glycyl-L-methionine [cytosol] + H+ [cytosol] + phosphate [cytosol] | several | - | (HGAG_RS05615 or HGAG_RS09205) or (HGAG_RS05625 or HGAG_RS09195) or (HGAG_RS09200 or HGAG_RS05620) or (HGAG_RS09185 or HGAG_RS05610) | -
GLYPHEabc: Glycyl-L-phenylalanine transport via ABC system | ATP [cytosol] + Glycylphenylalanine [extracellular space] + H2O [cytosol] -> ADP [cytosol] + Glycylphenylalanine [cytosol] + H+ [cytosol] + phosphate [cytosol] | several | - | (HGAG_RS05615 or HGAG_RS09205) or (HGAG_RS09195 or HGAG_RS05625) or (HGAG_RS05620 or HGAG_RS09200) or (HGAG_RS05610 or HGAG_RS09185) | -
GLYPROabc: Glycyl-L-proline transport via ABC system | ATP [cytosol] + Glycylproline [extracellular space] + H2O [cytosol] -> ADP [cytosol] + Glycylproline [cytosol] + H+ [cytosol] + phosphate [cytosol] | several | - | (HGAG_RS05615 or HGAG_RS09205) or (HGAG_RS09195 or HGAG_RS05625) or (HGAG_RS09200 or HGAG_RS05620) or (HGAG_RS09185 or HGAG_RS05610) | -
GLYTYRabc: Glycyl-L-tyrosine transport via ABC system | ATP [cytosol] + Glycyl-L-tyrosine [extracellular space] + H2O [cytosol] -> ADP [cytosol] + Glycyl-L-tyrosine [cytosol] + H+ [cytosol] + phosphate [cytosol] | several | - | (HGAG_RS05615 or HGAG_RS09205) or (HGAG_RS09195 or HGAG_RS05625) or (HGAG_RS05620 or HGAG_RS09200) or (HGAG_RS05610 or HGAG_RS09185) | -
GLYt4r: glycine reversible transport via sodium symport | Glycine [extracellular space] + Sodium [extracellular space] <-> Glycine [cytosol] + Sodium [cytosol] | several | - | HGAG_RS08870 | -
H2Ot: H2O Transport via Diffusion | H2O [extracellular space] <-> H2O [cytosol] | several | - | - | -
HEMEti: Heme transport via ABC system | ATP [cytosol] + H2O [cytosol] + Protoheme [extracellular space] -> ADP [cytosol] + H+ [cytosol] + Protoheme [cytosol] + phosphate [cytosol] | several | 3.6.3.41 | - | -
HEXSabc: hexanesulfonate transport via ABC system | ATP [cytosol] + H2O [cytosol] + hexanesulfonate [extracellular space] -> ADP [cytosol] + H+ [cytosol] + hexanesulfonate [cytosol] + phosphate [cytosol] | several | - | unknown gene and HGAG_RS08960 and HGAG_RS08950 | -
HG2abc: Mercury (Hg+2) ABC transporter | ATP [cytosol] + H2O [cytosol] + Hg2+ [cytosol] -> ADP [cytosol] + H+ [cytosol] + Hg2+ [extracellular space] + phosphate [cytosol] | several | - | HGAG_RS07045 or HGAG_RS00940 or HGAG_RS09505 | -
HISt2r: L-histidine reversible transport via proton symport | H+ [extracellular space] + L-histidine [extracellular space] <-> H+ [cytosol] + L-histidine [cytosol] | several | - | - | -
HYXNt: Hypoxanthine Transport | Hypoxanthine [extracellular space] <-> Hypoxanthine [cytosol] | several | - | HGAG_RS10190 or HGAG_RS05325 or HGAG_RS07830 | -
ILEabc: L-isoleucine transport via ABC system | ATP [cytosol] + H2O [cytosol] + L-isoleucine [extracellular space] -> ADP [cytosol] + H+ [cytosol] + L-isoleucine [cytosol] + phosphate [cytosol] | several | - | HGAG_RS04600 or HGAG_RS04620 or HGAG_RS04610 or HGAG_RS04605 or HGAG_RS04615 | -
ILEt2r: L-isoleucine reversible transport via proton symport | H+ [extracellular space] + L-isoleucine [extracellular space] <-> H+ [cytosol] + L-isoleucine [cytosol] | several | - | HGAG_RS01300 or HGAG_RS00900 | -
ISETACabc: isethionate transport via ABC system | ATP [cytosol] + H2O [cytosol] + Isethionic acid [extracellular space] -> ADP [cytosol] + H+ [cytosol] + Isethionic acid [cytosol] + phosphate [cytosol] | several | - | HGAG_RS08960 and unknown gene and HGAG_RS08950 | -
LCYSTabc: L-cysteate transport via ABC system | L-cysteate(1-) [extracellular space] + ATP [cytosol] + H2O [cytosol] -> L-cysteate(1-) [cytosol] + ADP [cytosol] + H+ [cytosol] + phosphate [cytosol] | several | - | unknown gene and HGAG_RS08960 and HGAG_RS08950 | -
LEUabc: L-leucine transport via ABC system | ATP [cytosol] + H2O [cytosol] + L-leucine [extracellular space] -> ADP [cytosol] + H+ [cytosol] + L-leucine [cytosol] + phosphate [cytosol] | several | - | HGAG_RS04600 or HGAG_RS04620 or HGAG_RS04610 or HGAG_RS04605 or HGAG_RS04615 | -
LEUt2r: L-leucine reversible transport via proton symport | H+ [extracellular space] + L-leucine [extracellular space] <-> H+ [cytosol] + L-leucine [cytosol] | several | - | HGAG_RS01300 or HGAG_RS00900 | -
MALTabc: maltose transport via ABC system | ATP [cytosol] + H2O [cytosol] + Maltose [extracellular space] -> ADP [cytosol] + H+ [cytosol] + Maltose [cytosol] + phosphate [cytosol] | several | 3.6.3.19 | (unknown gene and HGAG_RS10105 and HGAG_RS10100) or (HGAG_RS10085 or HGAG_RS06665) | -
MALTpts: maltose transport via PEP:Pyr PTS | Maltose [extracellular space] + Phosphoenolpyruvate [cytosol] -> Maltose 6-phosphate [cytosol] + Pyruvate [cytosol] | several | - | unknown genes and HGAG_RS02205 | -
MANpts: D-mannose transport via PEP:Pyr PTS | D-Mannose [extracellular space] + Phosphoenolpyruvate [cytosol] -> D-Mannose 6-phosphate [cytosol] + Pyruvate [cytosol] | several | - | (HGAG_RS09295 or HGAG_RS08480) or ((HGAG_RS09305 or HGAG_RS08490 or HGAG_RS08475) and HGAG_RS02205 and (HGAG_RS08485 or HGAG_RS09300) and unknown gene and (HGAG_RS09305 or HGAG_RS08490 or HGAG_RS08475)) | -
METALAabc: L-methionyl-L-alanine transport via ABC system | ATP [cytosol] + H2O [cytosol] + L-methionyl-L-alanine [extracellular space] -> ADP [cytosol] + H+ [cytosol] + L-methionyl-L-alanine [cytosol] + phosphate [cytosol] | several | - | (HGAG_RS09205 or HGAG_RS05615) or (HGAG_RS05625 or HGAG_RS09195) or (HGAG_RS05620 or HGAG_RS09200) or (HGAG_RS05610 or HGAG_RS09185) | -
METDabc: D-methionine transport via ABC system | ATP [cytosol] + H2O [cytosol] + D-Methionine [extracellular space] -> ADP [cytosol] + H+ [cytosol] + D-Methionine [cytosol] + phosphate [cytosol] | several | - | (HGAG_RS05695 or HGAG_RS05690) and unknown gene and HGAG_RS05700 | -
METSOX1abc: L-methionine S-oxide transport via ABC system | ATP [cytosol] + H2O [cytosol] + L-Methionine Sulfoxide [extracellular space] -> ADP [cytosol] + H+ [cytosol] + L-Methionine Sulfoxide [cytosol] + phosphate [cytosol] | several | - | (HGAG_RS05690 or HGAG_RS05695) and unknown gene and HGAG_RS05700 | -
METSOX2abc: L-methionine R-oxide transport via ABC system | ATP [cytosol] + H2O [cytosol] + L-methionine-R-sulfoxide [extracellular space] -> ADP [cytosol] + H+ [cytosol] + L-methionine-R-sulfoxide [cytosol] + phosphate [cytosol] | several | - | (HGAG_RS05690 or HGAG_RS05695) and unknown gene and HGAG_RS05700 | -
METabc: L-methionine transport via ABC system | ATP [cytosol] + H2O [cytosol] + L-methionine [extracellular space] -> ADP [cytosol] + H+ [cytosol] + L-methionine [cytosol] + phosphate [cytosol] | several | - | unknown gene and (HGAG_RS05695 or HGAG_RS05690) and HGAG_RS05700 | -
MK7te: Menaquinone secretion (menaquinone 7) | Menaquinone 7 [extracellular space] -> Menaquinone 7 [cytosol] | several | - | - | -
MNLpts: mannitol transport via PEP:Pyr PTS | D-Mannitol [extracellular space] + Phosphoenolpyruvate [cytosol] -> D-Mannitol 1-phosphate [cytosol] + Pyruvate [cytosol] | several | - | unknown genes and HGAG_RS02205 and unknown gene | -
MNt2: manganese transport in via proton symport | H+ [extracellular space] + Mn2+ [extracellular space] -> H+ [cytosol] + Mn2+ [cytosol] | several | - | - | -
MOPSabc: MOPS transport via ABC system | ATP [cytosol] + H2O [cytosol] + 3-(n-Morpholino)Propanesulfonic Acid [extracellular space] -> ADP [cytosol] + H+ [cytosol] + 3-(n-Morpholino)Propanesulfonic Acid [cytosol] + phosphate [cytosol] | several | - | HGAG_RS08950 and HGAG_RS08960 and unknown gene | -
MSO3abc: methanesulfonate transport via ABC system (periplasm) | ATP [cytosol] + H2O [cytosol] + methanesulfonate [extracellular space] -> ADP [cytosol] + H+ [cytosol] + methanesulfonate [cytosol] + phosphate [cytosol] | several | - | unknown gene and HGAG_RS08960 and HGAG_RS08950 | -
NACt2r: Nicotinic acid transport by proton symport reversible | H+ [cytosol] + Nicotinate [cytosol] <-> H+ [extracellular space] + Nicotinate [extracellular space] | several | - | - | -
NAt3_1: Sodium Proton Antiporter (H:Na Is 1:1) | H+ [extracellular space] + Sodium [cytosol] <-> H+ [cytosol] + Sodium [extracellular space] | several | - | HGAG_RS00910 or (HGAG_RS00910 and (HGAG_RS06630 or HGAG_RS00870)) | -
NH4tb: Transport of Ammonium ion | Ammonium [extracellular space] <-> Ammonium [cytosol] | several | 3.2.1.18 | - | -
O2t5i: O2 transport in via diffusion | O2 [extracellular space] -> O2 [cytosol] | several | - | - | -
PBt: Lead (Pb+2) ABC transporter | ATP [cytosol] + H2O [cytosol] + Lead [cytosol] -> ADP [cytosol] + H+ [cytosol] + Lead [extracellular space] + phosphate [cytosol] | several | - | HGAG_RS07045 or HGAG_RS09505 or HGAG_RS00940 | -
PHEt2r: L-phenylalanine reversible transport via proton symport | H+ [extracellular space] + L-phenylalanine [extracellular space] <-> H+ [cytosol] + L-phenylalanine [cytosol] | several | - | - | -
PIabc: phosphate transport via ABC system | ATP [cytosol] + H2O [cytosol] + phosphate [extracellular space] -> ADP [cytosol] + H+ [cytosol] + 2 phosphate [cytosol] | several | 3.6.3.27 | HGAG_RS04430 and HGAG_RS04435 and (HGAG_RS04445 or HGAG_RS04440) and HGAG_RS04425 | -
PIt7ir | 3 Sodium [extracellular space] + phosphate [extracellular space] -> 3 Sodium [cytosol] + phosphate [cytosol] | several | - | HGAG_RS06705 | -
PNTOabc: Pantothenate transport via ECF transporter | ATP [cytosol] + H2O [cytosol] + (R)-Pantothenate [extracellular space] -> ADP [cytosol] + H+ [cytosol] + phosphate [cytosol] + (R)-Pantothenate [cytosol] | several | - | - | -
PTRCabc: Putrescine-ABC transport | ATP [cytosol] + H2O [cytosol] + Putrescine [extracellular space] -> ADP [cytosol] + H+ [cytosol] + phosphate [cytosol] + Putrescine [cytosol] | several | 3.6.3.31 | HGAG_RS08050 and unknown gene and HGAG_RS08035 and unknown gene and HGAG_RS08045 and HGAG_RS08040 and unknown gene | -
RIBFLVt2r: riboflavin transport in via proton symport reversible | H+ [extracellular space] + Riboflavin [extracellular space] <-> H+ [cytosol] + Riboflavin [cytosol] | several | - | HGAG_RS08535 | -
SALCpts: salicin transport via PEP:Pyr PTS | Phosphoenolpyruvate [cytosol] + Salicin [extracellular space] -> Pyruvate [cytosol] + Salicin 6-phosphate [cytosol] | several | - | unknown genes and HGAG_RS02205 and unknown genes | -
SBTpts: D sorbitol transport via PEPPyr PTS | Phosphoenolpyruvate [cytosol] + D-glucitol [extracellular space] -> Pyruvate [cytosol] + D-Sorbitol 6-phosphate [cytosol] | several | - | unknown genes and HGAG_RS02205 | -
SHEMEabc: Siroheme transport via ABC system | ATP [cytosol] + H2O [cytosol] + Siroheme [extracellular space] -> ADP [cytosol] + H+ [cytosol] + phosphate [cytosol] + Siroheme [cytosol] | several | - | - | -
SO4t2: sulfate transport in via proton symport | H+ [extracellular space] + sulfate [extracellular space] <-> H+ [cytosol] + sulfate [cytosol] | several | - | - | -
SPMDabc: spermidine transport via ABC system | ATP [cytosol] + H2O [cytosol] + Spermidine [extracellular space] -> ADP [cytosol] + H+ [cytosol] + phosphate [cytosol] + Spermidine [cytosol] | several | 3.6.3.31 | HGAG_RS08040 and HGAG_RS08045 and unknown genes and HGAG_RS08035 and HGAG_RS08050 and unknown gene | -
SUCCt: Succinate transport via diffusion | Succinate [cytosol] <-> Succinate [extracellular space] | several | - | - | -
SUCpts: sucrose transport via PEP:Pyr PTS | Phosphoenolpyruvate [cytosol] + Sucrose [extracellular space] -> Pyruvate [cytosol] + Sucrose 6-phosphate [cytosol] | several | 2.7.1.69 | HGAG_RS02205 and HGAG_RS09020 and unknown gene and HGAG_RS09020 | -
SULFACabc: sulfoacetate transport via ABC system | ATP [cytosol] + H2O [cytosol] + sulfoacetate [extracellular space] -> ADP [cytosol] + H+ [cytosol] + phosphate [cytosol] + sulfoacetate [cytosol] | several | - | HGAG_RS08960 and unknown gene and HGAG_RS08950 | -
TAURabc: taurine transport via ABC system | ATP [cytosol] + H2O [cytosol] + Taurine [extracellular space] -> ADP [cytosol] + H+ [cytosol] + phosphate [cytosol] + Taurine [cytosol] | several | 3.6.3.36 | unknown gene and HGAG_RS08960 and HGAG_RS08950 | -
THMt3: Thiamine Transport in via Proton Antiport | H+ [cytosol] + Thiamin [extracellular space] <-> H+ [extracellular space] + Thiamin [cytosol] | several | - | - | -
TREpts: trehalose transport via PEP:Pyr PTS | Phosphoenolpyruvate [cytosol] + Trehalose [extracellular space] -> Pyruvate [cytosol] + alpha,alpha-Trehalose 6-phosphate [cytosol] | several | 2.7.1.69 | HGAG_RS02205 and unknown genes | -
TRPt2r: L-tryptophan reversible transport via proton symport | H+ [extracellular space] + L-tryptophan [extracellular space] <-> H+ [cytosol] + L-tryptophan [cytosol] | several | - | HGAG_RS05290 | -
TYRt2r: L-tyrosine reversible transport via proton symport | H+ [extracellular space] + L-tyrosine [extracellular space] <-> H+ [cytosol] + L-tyrosine [cytosol] | several | - | - | -
URAt2: uracil transport in via proton symport | H+ [extracellular space] + uracil [extracellular space] -> H+ [cytosol] + uracil [cytosol] | several | - | HGAG_RS01195 | -
VALabc: L-valine transport via ABC system | ATP [cytosol] + H2O [cytosol] + L-valine [extracellular space] -> ADP [cytosol] + H+ [cytosol] + phosphate [cytosol] + L-valine [cytosol] | several | - | HGAG_RS04600 or HGAG_RS04620 or HGAG_RS04610 or HGAG_RS04605 or HGAG_RS04615 | -
VALt2r: L-valine reversible transport via proton symport | H+ [extracellular space] + L-valine [extracellular space] <-> H+ [cytosol] + L-valine [cytosol] | several | - | HGAG_RS00900 or HGAG_RS01300 | -
XANt2: xanthine transport in via proton symport | H+ [extracellular space] + Xanthine [extracellular space] -> H+ [cytosol] + Xanthine [cytosol] | several | - | HGAG_RS07920 or HGAG_RS07915 | -
ZNabc: zinc transport via ABC system | ATP [cytosol] + H2O [cytosol] + Zinc [extracellular space] -> ADP [cytosol] + H+ [cytosol] + phosphate [cytosol] + Zinc [cytosol] | several | 3.6.3.5 | (HGAG_RS04300 or HGAG_RS10000 or HGAG_RS08805) and (HGAG_RS10005 or HGAG_RS04295 or HGAG_RS08810) and (HGAG_RS04305 or HGAG_RS09995) | -
r1144: Major Facilitator (Mfs) Tcdb:2.A.18.6.3 | L-glutamate [extracellular space] + Sodium [extracellular space] -> L-glutamate [cytosol] + Sodium [cytosol] | several | - | HGAG_RS06120 or HGAG_RS04315 or HGAG_RS05725 or HGAG_RS00875 or HGAG_RS00380 | -
r2137: Major Facilitator(MFS) TCDB:2.A.1.14.6 | Chloride [extracellular space] <-> Chloride [cytosol] | several | - | - | -
Cuabc: Copper transport via ABC system | ATP [cytosol] + Cu2+ [extracellular space] + H2O [cytosol] -> ADP [cytosol] + Cu2+ [cytosol] + H+ [cytosol] + phosphate [cytosol] | several | 3.6.3.4 | HGAG_RS07045 or HGAG_RS00940 or HGAG_RS09505 | -
Cut1: Copper export via ATPase | ATP [cytosol] + Cu2+ [cytosol] + H2O [cytosol] -> ADP [cytosol] + Cu2+ [extracellular space] + H+ [cytosol] + phosphate [cytosol] | several | 3.6.3, 3.6.3.4 | HGAG_RS07045 or HGAG_RS09505 or HGAG_RS00940 | -
Kt1r: potassium transport via uniport reversible (facilitated diffusion) | potassium [extracellular space] <-> potassium [cytosol] | several | - | - | -
Kt3: potassium proton antiporter irreversible | H+ [extracellular space] + potassium [cytosol] -> H+ [cytosol] + potassium [extracellular space] | several | - | HGAG_RS10045 or HGAG_RS05855 or HGAG_RS05860 | -
MG2abc: magnesium transport via ABC system | ATP [cytosol] + H2O [cytosol] + magnesium [extracellular space] -> ADP [cytosol] + H+ [cytosol] + magnesium [cytosol] + phosphate [cytosol] | several | 3.6.3.2 | - | -
MGt5: magnesium transport in/out via permease (no H+) | magnesium [cytosol] <-> magnesium [extracellular space] | several | - | HGAG_RS09335 | -
RIBABCte: D-ribose transport out via ABC system | ATP [cytosol] + H2O [cytosol] + D-ribose [cytosol] -> ADP [cytosol] + H+ [cytosol] + phosphate [cytosol] + D-ribose [extracellular space] | several | - | HGAG_RS09935 and HGAG_RS09925 and HGAG_RS09930 and HGAG_RS09940 | -
RIBabc: D-ribose transport via ABC system | ATP [cytosol] + H2O [cytosol] + D-ribose [extracellular space] -> ADP [cytosol] + H+ [cytosol] + phosphate [cytosol] + D-ribose [cytosol] | several | 3.6.3.17 | HGAG_RS09935 and HGAG_RS09925 and HGAG_RS09940 and HGAG_RS09930 | -